Sulfur metabolism in Acidithrix ferrooxidans Py F3
Subsystem of EMBL GEMs Acidithrix ferrooxidans Py F3, a genome-scale metabolic model of Acidithrix ferrooxidans Py F3. It holds 4 reactions and 3 genes.
The model file names no subsystems; reactions are grouped by the subsystem or pathway that their identifiers have in BiGG, VMH, KEGG or MetaCyc, so a group may be only a fragment of its pathway.

1. Adenosine 5'-phosphosulfate reductase;, EC 1.8.4.10
   Adenosine 5'-phosphosulfate + Reduced thioredoxin => AMP + 2 H+ + Sulfite + Oxidized thioredoxin  (cytosol)
   Genes: WP_052605567.1

2. Thiosulfate Reductase, EC 2.8.1.3
   2 Reduced glutathione + Thiosulfate <=> Oxidized glutathione + Hydrogen sulfide + Sulfite  (cytosol)

3. MSHAMID
   H2O + Bimane conjugated mycothiol (mtb) => 1D-myo-inositol 2-deoxy-D-glucopyranoside + Acetyl-cystine-bimane  (cytosol)
   Genes: WP_052605038.1

4. Mycothiol synthase
   Acetyl-CoA + Cys-1D-myo-inositol 2-deoxy-D-glucopyranoside => CoA + Mycothiol (reduced)  (cytosol)
   Genes: WP_082058543.1